# Pentose and glucuronate interconversions - Frigoribacterium sp. NBH87
KEGG pathway frn00040
Organism: Frigoribacterium sp. NBH87 (Prokaryotes > Bacteria > Actinomycetota > Frigoribacterium)
Derived from the reference map by orthology, which does not show that the pathway is active here.
Class: Metabolism > Carbohydrate metabolism

Reactions:
* UDP-glucose <=> UDP-glucuronate. UDP-glucose + H2O + 2 NAD+ <=> UDP-glucuronate + 2 NADH + 2 H+ (R00286, EC 1.1.1.22). Catalysed by UDPglucose 6-dehydrogenase: F1C15_01270, F1C15_05150, F1C15_14065.
* D-Xylulose <=> D-Xylulose 5-phosphate. ATP + D-Xylulose <=> ADP + D-Xylulose 5-phosphate (R01639, EC 2.7.1.17). Catalysed by xylulokinase: xylB (F1C15_10555).
* D-Glucose 1-phosphate => UDP-glucose. UTP + D-Glucose 1-phosphate <=> Diphosphate + UDP-glucose (R00289, EC 2.7.7.9). Catalysed by UTP--glucose-1-phosphate uridylyltransferase: galU (F1C15_05755).
* D-Mannonate <=> 2-Dehydro-3-deoxy-D-gluconate. D-Mannonate <=> 2-Dehydro-3-deoxy-D-gluconate + H2O (R05606, EC 4.2.1.8). Catalysed by mannonate dehydratase: F1C15_02660.
* L-Xylulose <=> L-Xylulose 1-phosphate. ATP + L-Xylulose <=> ADP + L-Xylulose 1-phosphate (R01902, EC 2.7.1.5). Catalysed by rhamnulokinase: F1C15_01105.
* L-Xylulose <=> L-Lyxose (R01906, EC 5.3.1.-). Catalysed by L-rhamnose isomerase / sugar isomerase: rhaI (F1C15_01095).
* D-Xylose <=> D-Xylulose (R01432, EC 5.3.1.5). Catalysed by xylose isomerase: F1C15_08305, F1C15_10515.
* Xylitol => D-Xylose. Xylitol + Oxygen <=> D-Xylose + Hydrogen peroxide (R07152, EC 1.1.3.41). Catalysed by alditol oxidase: F1C15_12780.
* D-Ribulose 5-phosphate <=> D-Xylulose 5-phosphate (R01529, EC 5.1.3.1). Catalysed by ribulose-phosphate 3-epimerase: rpe (F1C15_01745).
* D-Ribulose <=> D-Ribulose 5-phosphate. ATP + D-Ribulose <=> ADP + D-Ribulose 5-phosphate (R01526, EC 2.7.1.16). Catalysed by L-ribulokinase: araB (F1C15_12815).
* L-Arabinose <=> L-Ribulose (R01761, EC 5.3.1.4). Catalysed by L-arabinose isomerase: araA (F1C15_12825), F1C15_01085.
* L-Ribulose <=> L-Ribulose 5-phosphate. ATP + L-Ribulose <=> ADP + L-Ribulose 5-phosphate (R02439, EC 2.7.1.16). Catalysed by L-ribulokinase: araB.
* L-Ribulose 5-phosphate <=> D-Xylulose 5-phosphate (R05850, EC 5.1.3.4). Catalysed by L-ribulose-5-phosphate 4-epimerase: F1C15_12820.
